Pathway: Carbapenem biosynthesis - Pseudomonas syringae pv. tomato DC3000
KEGG pathway pst00332
Organism: Pseudomonas syringae pv. tomato DC3000 (Prokaryotes > Bacteria > other Gammaproteobacteria > Pseudomonas)
Genes are placed on KEGG's reference pathway by orthology. The organism may not use every step.
Class: Metabolism > Biosynthesis of other secondary metabolites

Carbapenems are broad-spectrum beta-lactam antibiotics, which are often considered as the antibiotics of last resort. A naturally occurring carbapenem, thienamycin, was first discovered in Streptomyces cattleya. This diagram shows how a simple carbapenem, carbapenem-3-carboxylate, is synthesized from malonyl-CoA and pyrroline-5-carboxylate. For structurally complex carbapenems, such as thienamycin, olivanic acid, epi-thienamycin and carbapenems of the OA-6129 group, uncertainty remains about the mechanism and timing for the inversion of the C-5 carbapenam bridgehead, the desaturation of the C-2/C-3 bond and the attachment of the C-2 and C-6 side chains.

Reactions:
* L-Glutamate => L-Glutamyl 5-phosphate. ATP + L-Glutamate <=> ADP + L-Glutamyl 5-phosphate (R00239, EC 2.7.2.11). Catalysed by glutamate 5-kinase: proB (PSPTO_0800).
* L-Glutamyl 5-phosphate => L-Glutamate 5-semialdehyde. L-Glutamate 5-semialdehyde + Orthophosphate + NADP+ <=> L-Glutamyl 5-phosphate + NADPH + H+ (R03313, EC 1.2.1.41). Catalysed by glutamate-5-semialdehyde dehydrogenase: proA (PSPTO_4829).

Compounds on the reference map, across all species:
CoA; L-Glutamate; Malonyl-CoA; L-Cysteine; L-Proline; Pantetheine; Pantetheine 4'-phosphate; L-Glutamate 5-semialdehyde; L-Glutamyl 5-phosphate; (S)-1-Pyrroline-5-carboxylate; Thienamycin; (5R)-Carbapen-2-em-3-carboxylate; Epithienamycin E; (2S,5S)-trans-Carboxymethylproline; (3S,5S)-Carbapenam-3-carboxylic acid; 8-Dehydroxythienamycin; Northienamycin; OA-6129 B1; OA-6129 B2; N-Acetylthienamycin; Epithienamycin F; OA-6129 A; OA-6129 C; MM 4550; Deacetylepithienamycin F; C20817; C20818; C20819; 2,3-Dihydrothienamycin; C20821; C20822; C20823

Related pathways:
* Arginine and proline metabolism
